Pathway: Folate transport and metabolism - Nocardiopsis moroccensis ZS3416R2A
KEGG pathway nmor04981
Organism: Nocardiopsis moroccensis ZS3416R2A (Prokaryotes > Bacteria > Actinomycetota > Streptosporangiales)
Derived from the reference map by orthology, which does not show that the pathway is active here.
Only part of this genome's gene assignments is listed here.
Class: Organismal Systems > Digestive system

[Genes]
mmuM (ACUKCB_02570): homocysteine S-methyltransferase [K00547; EC 2.1.1.10]
